Pathway: Phosphotransferase system (PTS) - Massilia litorea
KEGG pathway mlir02060
Organism: Massilia litorea (Prokaryotes > Bacteria > Betaproteobacteria > Massilia)
Projected from a reference pathway through KEGG orthologs, so not all of it need apply to this organism.
Class: Environmental Information Processing > Membrane transport

Interactions and regulation (reference wiring, genes placed by orthology)
Key: -> activation, -| inhibition, => induced expression, =| repressed expression, --- binding, -+- dissociation, ..> indirect effect, -/- lost interaction, ... state change.
ptsP -> LPB04_02375 [ptsH] (phosphorylation)
LPB04_02375 [ptsH] -> LPB04_02380 [manXa] (phosphorylation)
LPB04_02380 [manXa] is linked to D-Mannose 6-phosphate (relation type not given)
D-Mannose is linked to LPB04_02380 [manXa] (relation type not given)
Nitrogen is linked to LPB04_03510 [ptsN] (relation type not given)

Genes
ptsP (LPB04_02370): phosphoenolpyruvate--protein phosphotransferase [K08483; EC 2.7.3.9]
LPB04_02375: HPr family phosphocarrier protein [K02784]
LPB04_02380: PTS fructose transporter subunit IIA [K02793; EC 2.7.1.191]
LPB04_03510: PTS sugar transporter subunit IIA [K02806; EC 2.7.1.-]
